Photosynthesis > photophosphorylation > chlororespiration > NADH dehydrogenase-like (NDH) complex > assembly and maintenance > assembly factor (CRR42)
Oropetium thomaeum, MapMan bin assignment (PLAZA 5.0)

Identifier: 1.1.8.1.6.9
Parent bin: Photosynthesis > photophosphorylation > chlororespiration > NADH dehydrogenase-like (NDH) complex > assembly and maintenance

Genes assigned to this bin (1):
- Ot_Chr4_g01161
